5-phospho-alpha-D-ribose 1-diphosphate biosynthesis in Streptococcus equi subsp. equi 4047

Class: Metabolic intermediate biosynthesis. Proteins placed by automatic annotation (unreviewed entries).

Sub-pathway: 5-phospho-alpha-D-ribose 1-diphosphate from D-ribose 5-phosphate (route I)
Step 1 of 1: ribose-phosphate diphosphokinase (EC 2.7.6.1). Genes: prs (SEQ_1141, C0MA76), prs (SEQ_0020, C0MAF8)
  D-ribose 5-phosphate + ATP = 5-phospho-alpha-D-ribose 1-diphosphate + AMP + H(+) [RHEA:15609]
